Tatdn2
Organism: Rattus norvegicus (translated from human by orthology)
Evidence: text mining, prediction, high-throughput screens or automatic expansion of pathway diagrams; not curated as such by hand
Identifier: A0A8I6B677

Text-mined or predicted regulation:
1. Transcription factors without a cited paper, each regulates transcription of Tatdn2: A0A8I5ZMQ8, A6IHU9, Esr1, Ets1, Fos, Hnf4a, Mitf, Tfap2c [PAZAR, DoRothEA confidence D]; E2f4, Zfp263 [ARACNe-GTEx, PAZAR, DoRothEA confidence D]; E2f6, Setdb1, Trim28 [ENCODE-proximal]; Nfyb, Usf2 [ReMap, DoRothEA confidence D]